Nucleotide interconversion in Clostridium tertium Gcol A43 Gcol A43 1
Subsystem of AGORA2 Clostridium tertium Gcol A43 Gcol A43 1, a genome-scale metabolic model of Clostridium tertium Gcol A43 Gcol A43 1, version 2.01. It holds 58 reactions and 36 genes.

1. 2,3-Cyclic UMP 3-nucleotidohydrolase, EC 3.1.4.16
   2,3-cyclic UMP(1-) + H2O -> 3-UMP(2-) + H+  (cytosol)
   Genes: DR029_RS14775 or DR029_RS07940

2. 2,3-Cyclic CMP 3-nucleotidohydrolase, EC 3.1.4.16
   2,3-Cyclic CMP + H2O -> 3-cmp + H+  (cytosol)
   Genes: DR029_RS07940 or DR029_RS14775

3. 2,3-Cyclic AMP 3-nucleotidohydrolase, EC 3.1.4.16
   2,3-Cyclic AMP + H2O -> 3-AMP(2-) + H+  (cytosol)
   Genes: DR029_RS07940 or DR029_RS14775

4. 2,3-Cyclic GMP 3-nucleotidohydrolase, EC 3.1.4.16
   2,3-Cyclic GMP + H2O -> 3-GMP + H+  (cytosol)
   Genes: DR029_RS14775 or DR029_RS07940

5. Adenylate Kinase, EC 2.7.4.3
   AMP + ATP <-> 2 ADP  (cytosol)
   Genes: DR029_RS15515

6. adenylate kinase (Inorganic triphosphate), EC 2.7.4.3
   AMP + triphosphate(5-) <-> ADP + Diphosphate  (cytosol)
   Genes: DR029_RS15515

7. Adenylate Cyclase, EC 4.6.1.1
   ATP -> 3,5-cyclic AMP(1-) + Diphosphate  (cytosol)
   Genes: DR029_RS12315 or DR029_RS12315

8. ADPribose Diphosphatase, EC 3.6.1.13
   ADPribose + H2O -> AMP + 2 H+ + alpha-D-Ribose 5-phosphate  (cytosol)
   Genes: DR029_RS00910 or DR029_RS06480 or DR029_RS00625

9. Adenylosuccinate Synthase, EC 6.3.4.4
   L-aspartate + GTP + IMP -> N6-(1,2-Dicarboxyethyl)-AMP + GDP + 2 H+ + phosphate  (cytosol)
   Genes: DR029_RS11825

10. 3, 5-Bisphosphate Nucleotidase, EC 3.1.3.7, 3.1.3.97
   H2O + adenosine 3,5-bismonophosphate(4-) -> AMP + phosphate  (cytosol)

11. ATPcytidine 5-Phosphotransferase, EC 2.7.1.213, 2.7.1.48
   ATP + Cytidine -> ADP + CMP + H+  (cytosol)
   Genes: DR029_RS05955 or DR029_RS12210

12. cytidine kinase (GTP), EC 2.7.1.213, 2.7.1.48
   Cytidine + GTP -> CMP + GDP + H+  (cytosol)
   Genes: DR029_RS05955 or DR029_RS12210

13. Cytidylate Kinase (CMP), EC 2.7.4.14, 2.7.4.25
   ATP + CMP <-> ADP + CDP  (cytosol)
   Genes: DR029_RS14335

14. Nucleoside-Diphosphate Kinase (ATP:CDP), EC 2.7.4.6
   ATP + CDP <-> ADP + CTP  (cytosol)
   Genes: DR029_RS04035

15. ribonucleoside-triphosphate reductase (CTP), EC 1.17.4.2
   CTP + Reduced thioredoxin -> dCTP + H2O + Oxidized thioredoxin  (cytosol)
   Genes: DR029_RS09680 or DR029_RS02530

16. Nucleoside-Diphosphate Kinase (ATP:dCDP), EC 2.7.4.6
   ATP + dCDP <-> ADP + dCTP  (cytosol)
   Genes: DR029_RS04035

17. Ribonucleoside-Diphosphate Reductase (CDP), EC 1.17.4.1
   CDP + Reduced thioredoxin -> dCDP + H2O + Oxidized thioredoxin  (cytosol)
   Genes: DR029_RS15390 or DR029_RS15395

18. Cytidylate Kinase (dCMP), EC 2.7.4.13, 2.7.4.14, 2.7.4.25
   ATP + dCMP <-> ADP + dCDP  (cytosol)
   Genes: DR029_RS14335

19. Deoxyuridine Kinase (ATP:Deoxyuridine), EC 2.7.1.145, 2.7.1.21
   ATP + Deoxyuridine -> ADP + dUMP + H+  (cytosol)
   Genes: DR029_RS14795

20. Thymidylate Synthase, EC 2.1.1.45
   dUMP + 5,10-Methylenetetrahydrofolate -> 7,8-Dihydrofolate + dTMP  (cytosol)
   Genes: DR029_RS11440

21. DTMP Kinase, EC 2.7.4.12, 2.7.4.13, 2.7.4.9
   ATP + dTMP -> ADP + dTDP  (cytosol)
   Genes: DR029_RS16710

22. Nucleoside-Diphosphate Kinase (ATP:dTDP), EC 2.7.4.6
   ATP + dTDP <-> ADP + dTTP  (cytosol)
   Genes: DR029_RS04035

23. Deoxyuridine Phosphorylase, EC 2.4.2.1, 2.4.2.2, 2.4.2.3, 2.4.2.4
   Deoxyuridine + phosphate <-> 2-Deoxy-D-ribose 1-phosphate + uracil  (cytosol)
   Genes: (DR029_RS01570 or DR029_RS00075 or DR029_RS09555) or (DR029_RS00895 or DR029_RS15270)

24. IMP Dehydrogenase, EC 1.1.1.205
   H2O + IMP + NAD+ -> H+ + NADH + Xanthosine 5-phosphate  (cytosol)
   Genes: DR029_RS12830

25. GMP Synthase, EC 6.3.5.2
   ATP + L-glutamine + H2O + Xanthosine 5-phosphate -> AMP + L-glutamate + GMP + 2 H+ + Diphosphate  (cytosol)
   Genes: DR029_RS12835

26. Guanylate Kinase (GMP:ATP), EC 2.7.4.8
   ATP + GMP <-> ADP + GDP  (cytosol)
   Genes: DR029_RS05820

27. guanylate kinase (GMPdATP), EC 2.7.4.8
   dATP + GMP <-> dADP + GDP  (cytosol)
   Genes: DR029_RS05820

28. Nucleoside-Diphosphate Kinase (ATP:dADP), EC 2.7.4.6
   ATP + dADP <-> ADP + dATP  (cytosol)
   Genes: DR029_RS04035

29. ATP:AMP Phosphotransferase Ec:2.7.4.11
   ATP + dAMP(2-) <-> ADP + dADP  (cytosol)
   Genes: DR029_RS15515

30. 5-Nucleotidase (GMP), EC 3.1.3.5
   GMP + H2O -> Guanosine + phosphate  (cytosol)
   Genes: DR029_RS14775

31. 5-Nucleotidase (XMP), EC 3.1.3.5
   H2O + Xanthosine 5-phosphate -> phosphate + xanthosine  (cytosol)
   Genes: DR029_RS14775

32. Purine-Nucleoside Phosphorylase (Xanthosine), EC 2.4.2.-, 2.4.2.1
   phosphate + xanthosine <-> alpha-D-Ribose 1-phosphate + Xanthine  (cytosol)
   Genes: DR029_RS09555 or DR029_RS00075 or DR029_RS01570

33. Purine-Nucleoside Phosphorylase (Adenosine), EC 2.4.2.1
   Adenosine + phosphate <-> Adenine + alpha-D-Ribose 1-phosphate  (cytosol)
   Genes: DR029_RS09555 or DR029_RS01570 or DR029_RS00075

34. adenine deaminase, EC 3.5.4.2
   Adenine + H2O + H+ -> Hypoxanthine + Ammonium  (cytosol)
   Genes: DR029_RS07055 or DR029_RS15740

35. hypoxanthine dehydrogenase, EC 1.17.1.4
   H2O + Hypoxanthine + NAD+ -> H+ + NADH + Xanthine  (cytosol)
   Genes: (DR029_RS05290 or DR029_RS05340) or DR029_RS05335 or (DR029_RS05290 or DR029_RS05330)

36. Nucleoside-Diphosphate Kinase (ATP:GDP), EC 2.7.4.6
   ATP + GDP <-> ADP + GTP  (cytosol)
   Genes: DR029_RS04035

37. Nucleoside-Diphosphate Kinase (ATP:UDP), EC 2.7.4.6
   ATP + UDP <-> ADP + UTP  (cytosol)
   Genes: DR029_RS04035

38. CTP Synthase (NH3), EC 6.3.4.2
   ATP + Ammonium + UTP -> ADP + CTP + 2 H+ + phosphate  (cytosol)
   Genes: DR029_RS15250

39. UTPcytidine 5-phosphotransferase, EC 2.7.1.48
   Cytidine + UTP -> CMP + H+ + UDP  (cytosol)
   Genes: DR029_RS05955 or DR029_RS12210

40. ribonucleoside-triphosphate reductase (UTP), EC 1.17.4.2
   Reduced thioredoxin + UTP -> dUTP + H2O + Oxidized thioredoxin  (cytosol)
   Genes: DR029_RS02530 or DR029_RS09680

41. Nucleoside-Diphosphate Kinase (ATP:dUDP), EC 2.7.4.6
   ATP + dUDP <-> ADP + dUTP  (cytosol)
   Genes: DR029_RS04035

42. 5-Nucleotidase (AMP), EC 3.1.3.5
   AMP + H2O -> Adenosine + phosphate  (cytosol)
   Genes: DR029_RS14775

43. Ribonucleoside-Diphosphate Reductase (ADP), EC 1.17.4.1
   ADP + Reduced thioredoxin -> dADP + H2O + Oxidized thioredoxin  (cytosol)
   Genes: DR029_RS15390 or DR029_RS15395

44. Ribonucleoside-Diphosphate Reductase (GDP), EC 1.17.4.1
   GDP + Reduced thioredoxin -> dGDP + H2O + Oxidized thioredoxin  (cytosol)
   Genes: DR029_RS15390 or DR029_RS15395

45. Deoxyguanylate Kinase (dGMP:ATP), EC 2.7.4.12, 2.7.4.13, 2.7.4.8
   ATP + dGMP <-> ADP + dGDP  (cytosol)
   Genes: DR029_RS05820

46. Nucleoside-Diphosphate Kinase (ATP:dGDP), EC 2.7.4.6
   ATP + dGDP <-> ADP + dGTP  (cytosol)
   Genes: DR029_RS04035

47. Ribonucleoside-Diphosphate Reductase (UDP), EC 1.17.4.1
   Reduced thioredoxin + UDP -> dUDP + H2O + Oxidized thioredoxin  (cytosol)
   Genes: DR029_RS15390 or DR029_RS15395

48. ribonucleoside-triphosphate reductase (ATP), EC 1.17.4.2
   ATP + Reduced thioredoxin -> dATP + H2O + Oxidized thioredoxin  (cytosol)
   Genes: DR029_RS02530 or DR029_RS09680

49. ribonucleoside-triphosphate reductase (GTP), EC 1.17.4.2
   GTP + Reduced thioredoxin -> dGTP + H2O + Oxidized thioredoxin  (cytosol)
   Genes: DR029_RS02530 or DR029_RS09680

50. Thymidine Kinase (ATP:Thymidine), EC 2.7.1.145, 2.7.1.21
   ATP + Thymidine -> ADP + dTMP + H+  (cytosol)
   Genes: DR029_RS14795

51. uridylate kinase (UMP), EC 2.7.4.22
   ATP + UMP -> ADP + UDP  (cytosol)

52. ITPcytidine 5-phosphotransferase, EC 2.7.4.14
   Cytidine + ITP(3-) -> CMP + H+ + IDP(3-)  (cytosol)
   Genes: DR029_RS14335

53. Nucleoside-Diphosphate Kinase (ATP:IDP), EC 2.7.4.6
   ATP + IDP(3-) <-> ADP + ITP(3-)  (cytosol)
   Genes: DR029_RS04035

54. Deoxyadenosine Deaminase, EC 3.5.4.4
   2-deoxyadenosine + H2O + H+ -> Deoxyinosine + Ammonium  (cytosol)
   Genes: DR029_RS13290

55. Deoxyadenosine Kinase, EC 2.7.1.145, 2.7.1.74, 2.7.1.76
   ATP + 2-deoxyadenosine -> ADP + dAMP(2-) + H+  (cytosol)
   Genes: DR029_RS03660 and DR029_RS03660

56. 5-Nucleotidase (dAMP), EC 3.1.3.5, 3.1.3.89
   dAMP(2-) + H2O -> 2-deoxyadenosine + phosphate  (cytosol)
   Genes: DR029_RS14775

57. 5-Nucleotidase (dGMP), EC 3.1.3.5, 3.1.3.89
   dGMP + H2O -> Deoxyguanosine + phosphate  (cytosol)
   Genes: DR029_RS14775

58. ATP:Deoxyguanosine 5-Phosphotransferase, EC 2.7.1.113
   ATP + Deoxyguanosine -> ADP + dGMP + H+  (cytosol)
   Genes: DR029_RS03660 and DR029_RS03660

Genes: DR029_RS14775, DR029_RS07940, DR029_RS07055, DR029_RS15740, DR029_RS15515, DR029_RS12315, DR029_RS00910, DR029_RS06480, DR029_RS00625, DR029_RS11825, DR029_RS15250, DR029_RS05955, DR029_RS12210, DR029_RS14335, DR029_RS13290, DR029_RS03660, DR029_RS05820, DR029_RS16710, DR029_RS14795, DR029_RS01570, DR029_RS00075, DR029_RS09555, DR029_RS00895, DR029_RS15270, DR029_RS12835, DR029_RS05290, DR029_RS05340, DR029_RS05335, DR029_RS05330, DR029_RS12830, DR029_RS04035, DR029_RS15390, DR029_RS15395, DR029_RS02530, DR029_RS09680, DR029_RS11440